Propanoate degradation in Helicobacter pylori G27

Class: Organic acid metabolism. Proteins placed by automatic annotation (unreviewed entries).

Member: aconitate hydratase (EC 4.2.1.3); 2-methylisocitrate dehydratase (EC 4.2.1.99). Genes: HPG27_736 (B5Z7E2)
  citrate = D-threo-isocitrate [RHEA:10336]
  (2S,3R)-3-hydroxybutane-1,2,3-tricarboxylate = 2-methyl-cis-aconitate + H2O [RHEA:17941]
